Organism: Trochodendron aralioides
Source: MapMan bin assignment (PLAZA 5.0)

Genes assigned to this bin (10):
TAR369G0676, TAR376G0679, TAR376G1234, TAR381G0469, TAR381G1179, TAR623G0954, TAR625G0204, TAR627G0678, TAR628G1360, TAR633G2265

MapMan bin: Multi-process regulation > Rop-GTPase regulatory system > ROP GTPase effector activities > GTPase effector (BDR)
Identifier: 27.4.5.3
Parent bin: Multi-process regulation > Rop-GTPase regulatory system > ROP GTPase effector activities
